AGORA2 Blautia wexlerae ERR1204036: Vitamin B2 metabolism
Organism: Blautia wexlerae ERR1204036
10 reactions and 13 genes.

- D-ribulose 5-phosphate(2-) => 3,4-dihydroxy-2-butanone 4-phosphate + Formate + H+ in the cytosol. 3,4-Dihydroxy-2-butanone-4-phosphate synthase (EC 4.1.99.12), encoded by (ERR1204036.contigs.RAST.CDS.978 or ERR1204036.contigs.RAST.CDS.2152) and ERR1204036.contigs.RAST.CDS.978.
- 4-(1-D-Ribitylamino)-5-aminouracil + 3,4-dihydroxy-2-butanone 4-phosphate => 6,7-Dimethyl-8-(1-D-ribityl)lumazine + 2 H2O + phosphate in the cytosol. riboflavin synthase (EC 2.5.1.9), encoded by ERR1204036.contigs.RAST.CDS.979.
- 2 6,7-Dimethyl-8-(1-D-ribityl)lumazine => 4-(1-D-Ribitylamino)-5-aminouracil + Riboflavin in the cytosol. riboflavin synthase (EC 2.5.1.9), encoded by ERR1204036.contigs.RAST.CDS.977.
- ATP + Riboflavin => ADP + FMN + H+ in the cytosol. Riboflavin Kinase (EC 2.7.1.26), encoded by ERR1204036.contigs.RAST.CDS.1381 and ERR1204036.contigs.RAST.CDS.1381.
- ATP + FMN + H+ => FAD + Diphosphate in the cytosol. FMN Adenylyltransferase (EC 2.7.7.2), encoded by ERR1204036.contigs.RAST.CDS.1381 and ERR1204036.contigs.RAST.CDS.1381.
- GTP + 3 H2O => 2,5-Diamino-6-hydroxy-4-(5-phosphoribosylamino)-pyrimidine + Formate + 2 H+ + Diphosphate in the cytosol. GTP cyclohydrolase II (EC 3.5.4.25), encoded by ERR1204036.contigs.RAST.CDS.978 or ERR1204036.contigs.RAST.CDS.2152.
- 2,5-Diamino-6-hydroxy-4-(5-phosphoribosylamino)-pyrimidine + H2O + H+ => 5-Amino-6-(5-phosphoribosylamino)uracil + Ammonium in the cytosol. diaminohydroxyphosphoribosylaminopyrimidine deaminase (EC 3.5.4.26), encoded by ERR1204036.contigs.RAST.CDS.976 and ERR1204036.contigs.RAST.CDS.976.
- 5-Amino-6-(5-phosphoribosylamino)uracil + H+ + NADPH => 5-Amino-6-(5-phosphoribitylamino)uracil + NADP+ in the cytosol. 5-amino-6-(5-phosphoribosylamino)uracil reductase (EC 1.1.1.193), encoded by ERR1204036.contigs.RAST.CDS.976.
- ATP + GTP => AMP + Guanosine 3-diphosphate 5-triphosphate + H+ in the cytosol. GTP diphosphokinase (EC 2.7.6.5), encoded by ERR1204036.contigs.RAST.CDS.2358 or (ERR1204036.contigs.RAST.CDS.2730 or ERR1204036.contigs.RAST.CDS.1861 or ERR1204036.contigs.RAST.CDS.2771 or ERR1204036.contigs.RAST.CDS.3049 or ERR1204036.contigs.RAST.CDS.1773).
- H2O + NMN => phosphate + N-Ribosylnicotinamide in the cytosol. 5-Nucleotidase (dTMP) (EC 3.1.3.35, 3.1.3.5, 3.1.3.89), encoded by ERR1204036.contigs.RAST.CDS.1143.